L-serine biosynthesis in Erpornis zantholeuca

Class: Amino-acid biosynthesis. Proteins placed by automatic annotation (unreviewed entries).

Sub-pathway: L-serine from 3-phospho-D-glycerate
Step 1 of 3: phosphoglycerate dehydrogenase (EC 1.1.1.95). Genes: Phgdh (ERPZAN_R09900, A0A7L2X3P1)
  (2R)-3-phosphoglycerate + NAD(+) = 3-phosphooxypyruvate + NADH + H(+) [RHEA:12641]
Step 3 of 3: phosphoserine phosphatase (EC 3.1.3.3). Genes: Psph (ERPZAN_R08633, A0A7L2XQZ1)
  O-phospho-L-serine + H2O = L-serine + phosphate [RHEA:21208]
  O-phospho-D-serine + H2O = D-serine + phosphate [RHEA:24873]
